Hydrogen sulfide biosynthesis in Aquamicrobium lusatiense

Class: Sulfur metabolism. Proteins placed by automatic annotation (unreviewed entries).

Sub-pathway: sulfite from sulfate
Step 1 of 3: sulfate adenylyltransferase (EC 2.7.7.4). Genes: cysD (HNR59_001600, A0A7W9VVI9)
  sulfate + ATP + H(+) = adenosine 5'-phosphosulfate + diphosphate [RHEA:18133]
Step 1 of 3: sulfate adenylyltransferase (EC 2.7.7.4); adenylyl-sulfate kinase (EC 2.7.1.25). Genes: cysC (HNR59_001601, A0A7W9VV04)
  sulfate + ATP + H(+) = adenosine 5'-phosphosulfate + diphosphate [RHEA:18133]
  adenosine 5'-phosphosulfate + ATP = 3'-phosphoadenylyl sulfate + ADP + H(+) [RHEA:24152]
